One subsystem of EMBL GEMs Amycolatopsis nigrescens CSC17Ta 90, a genome-scale metabolic model of Amycolatopsis nigrescens CSC17Ta 90: 6 reactions and 9 genes.
The model file names no subsystems; reactions are grouped by the subsystem or pathway that their identifiers have in BiGG, VMH, KEGG or MetaCyc, so a group may be only a fragment of its pathway.

1. Lysine oxygenase, EC 1.13.12.2
   L-Lysine + O2 => CO2 + H+ + H2O + 5-Aminopentanamide  (cytosol)
   Genes: WP_020672872.1

2. APENTAMAH, EC 3.5.1.30
   H2O + 5-Aminopentanamide => 5-Aminopentanoate + Ammonia  (cytosol)
   Genes: WP_020674193.1

3. 5-aminopentanoate:2-oxoglutarate aminotransferase, EC 2.6.1.48
   2-Oxoglutarate + 5-Aminopentanoate <=> L-Glutamate + 5-Oxopentanoate  (cytosol)
   Genes: WP_020670592.1

4. Glutarate-semialdehyde:NAD+ oxidoreductase, EC 1.2.1.20
   H2O + NAD+ + 5-Oxopentanoate => 2 H+ + NADH + Glutarate  (cytosol)
   Genes: WP_020670593.1 or WP_020672952.1 or WP_020674187.1

5. Glutaryl-CoA synthetase, EC 6.2.1.6
   ATP + CoA + Glutarate => ADP + Phosphate + Glutaryl-CoA  (cytosol)
   Genes: WP_020666046.1

6. Glutaryl-CoA dehydrogenase (citosol), EC 1.3.99.7
   FAD + H+ + Glutaryl-CoA => Crotonoyl-CoA + CO2 + FADH2  (cytosol)
   Genes: WP_020671535.1 or WP_020671764.1

Genes: WP_020674193.1, WP_020670592.1, WP_020666046.1, WP_020671535.1, WP_020671764.1, WP_020672872.1, WP_020670593.1, WP_020672952.1, WP_020674187.1

Subsystem: Lysine metabolism